Folate biosynthesis in Fermentimonas caenicola
Subsystem of KBase model GCF_000953535.1, a genome-scale metabolic model of Fermentimonas caenicola. It holds 15 reactions and 13 genes.
The model file names no subsystems; reactions are grouped by the subsystem or pathway that their identifiers have in BiGG, VMH, KEGG or MetaCyc, so a group may be only a fragment of its pathway.

1. 5,6,7,8-tetrahydrobiopterin:NAD+ oxidoreductase (rxn01313_c0), EC 1.5.1.34, 1.6.99.7
   NADH + H+ + Dihydrobiopterin <-> NAD + Tetrahydrobiopterin  (cytosol)
   Genes: ING2E5B_RS10200
   KEGG R01793

2. 5,6,7,8-tetrahydrobiopterin:NADP+ oxidoreductase (rxn01314_c0), EC 1.5.1.34
   NADPH + H+ + Dihydrobiopterin <-> NADP + Tetrahydrobiopterin  (cytosol)
   Genes: ING2E5B_RS10200
   KEGG R01794

3. chorismate:L-glutamine aminotransferase (rxn01257_c0), EC 2.6.1.85
   L-Glutamine + Chorismate <-> L-Glutamate + ADC  (cytosol)
   Genes: ING2E5B_RS10480 or ING2E5B_RS10480 or ING2E5B_RS03520
   KEGG R01716

4. 7,8-dihydropteroate:L-glutamate ligase (ADP-forming) (rxn01603_c0), EC 6.3.2.12, 6.3.2.17
   ATP + L-Glutamate + Dihydropteroate -> ADP + Phosphate + H+ + Dihydrofolate  (cytosol)
   Genes: ING2E5B_RS05935
   KEGG R02237

5. Tetrahydrofolate:L-glutamate gamma-ligase (ADP-forming) (rxn00689_c0), EC 6.3.2.17
   ATP + L-Glutamate + Tetrahydrofolate -> ADP + Phosphate + H+ + THF-L-glutamate  (cytosol)
   Genes: ING2E5B_RS05935
   KEGG R00942

6. 4-amino-4-deoxychorismate pyruvate-lyase (rxn03841_c0), EC 4.1.3.38
   ADC -> Pyruvate + H+ + ABEE  (cytosol)
   Genes: ING2E5B_RS03515
   KEGG R05553

7. 2-amino-4-hydroxy-6-hydroxymethyl-7,8-dihydropteridine-diphosphate:4-aminobenzoate 2-amino-4-hydroxydihydropteridine-6-methenyltransferase (rxn02201_c0), EC 2.5.1.15
   ABEE + 2-Amino-4-hydroxy-6-hydroxymethyl-7-8-dihydropteridinediphosphate -> PPi + H+ + Dihydropteroate  (cytosol)
   Genes: ING2E5B_RS11945
   KEGG R03067

8. 2-amino-4-hydroxy-6-hydroxymethyl-7,8-dihydropteridine:4-aminobenzoate 2-amino-4-hydroxydihydropteridine-6-methenyltransferase (rxn02200_c0), EC 2.5.1.15
   ABEE + 6-hydroxymethyl dihydropterin <-> H2O + Dihydropteroate  (cytosol)
   Genes: ING2E5B_RS11945
   KEGG R03066

9. GTP 8,9-hydrolase (rxn00302_c0), EC 3.5.4.16
   H2O + GTP -> Formamidopyrimidine nucleoside triphosphate  (cytosol)
   Genes: ING2E5B_RS03655
   KEGG R00428

10. formamidopyrimidine nucleoside triphosphate amidohydrolase (rxn03419_c0), EC 3.5.4.16
   H2O + Formamidopyrimidine nucleoside triphosphate <-> Formate + H+ + 2,5-Diaminopyrimidine nucleoside triphosphate  (cytosol)
   Genes: ING2E5B_RS03655
   KEGG R05046

11. 2,5-Diaminopyrimidine nucleoside triphosphate mutase (rxn03421_c0), EC 3.5.4.16
   2,5-Diaminopyrimidine nucleoside triphosphate <-> 2,5-Diamino-6-(5'-triphosphoryl-3',4'-trihydroxy-2'-oxopentyl)- amino-4-oxopyrimidine  (cytosol)
   Genes: ING2E5B_RS03655
   KEGG R05048

12. 2-Amino-4-hydroxy-6-(erythro-1,2,3-trihydroxypropyl) dihydropteridine triphosphate hydrolase (rxn03174_c0), EC 3.5.4.16
   2,5-Diamino-6-(5'-triphosphoryl-3',4'-trihydroxy-2'-oxopentyl)- amino-4-oxopyrimidine -> H2O + 7,8-Dihydroneopterin 3'-triphosphate  (cytosol)
   Genes: ING2E5B_RS03655
   KEGG R04639

13. 2-Amino-4-hydroxy-6-(erythro-1,2,3-trihydroxypropyl) dihydropteridine triphosphate phosphohydrolase (alkaline optimum) (rxn03167_c0), EC 3.1.3.1
   3 H2O + 7,8-Dihydroneopterin 3'-triphosphate -> 3 Phosphate + 3 H+ + Dihydroneopterin  (cytosol)
   Genes: ING2E5B_RS05595 and ING2E5B_RS04980 and ING2E5B_RS03260 and ING2E5B_RS10310
   KEGG R04620

14. 2-amino-4-hydroxy-6-(D-erythro-1,2,3-trihydroxypropyl)-7,8-dihydropteridine glycolaldehyde-lyase (rxn02504_c0), EC 4.1.2.25
   Dihydroneopterin <-> Glycolaldehyde + 6-hydroxymethyl dihydropterin  (cytosol)
   Genes: ING2E5B_RS00650
   KEGG R03504

15. ATP:2-amino-4-hydroxy-6-hydroxymethyl-7,8-dihydropteridine 6'-pyrophosphotransferase (rxn02503_c0), EC 2.7.6.3
   ATP + 6-hydroxymethyl dihydropterin <-> AMP + H+ + 2-Amino-4-hydroxy-6-hydroxymethyl-7-8-dihydropteridinediphosphate  (cytosol)
   Genes: ING2E5B_RS04905
   KEGG R03503

Genes: ING2E5B_RS11945, ING2E5B_RS00650, ING2E5B_RS03655, ING2E5B_RS04905, ING2E5B_RS05595, ING2E5B_RS04980, ING2E5B_RS03260, ING2E5B_RS10310, ING2E5B_RS10200, ING2E5B_RS03515, ING2E5B_RS10480, ING2E5B_RS03520, ING2E5B_RS05935